Organism: Allium sativum
Source: MapMan bin assignment (PLAZA 5.0)

Genes assigned to this bin (4):
Asa3G00138, Asa6G01980, Asa3G00042, Asa3G00137

MapMan bin: Nucleotide metabolism > pyrimidines > de novo biosynthesis > UMP synthase
Identifier: 6.2.1.5
Parent bin: Nucleotide metabolism > pyrimidines > de novo biosynthesis
